Enzyme classification > EC_6 ligases > EC_6.1 ligase forming carbon-oxygen bond
Oryza sativa Kitaake, MapMan bin assignment (PLAZA 5.0)

Identifier: 50.6.1
Parent bin: Enzyme classification > EC_6 ligases

Genes assigned to this bin (1):
- OsKitaake07g093600
